Organism: Oryza alta
Source: MapMan bin assignment (PLAZA 5.0)

SCS-clade (4):
GWHGAZTO001548, GWHGAZTO007566, GWHGAZTO023111, GWHGAZTO023112

SRC1-clade (11):
GWHGAZTO024578, GWHGAZTO049207, GWHGAZTO052000, GWHGAZTO052005, GWHGAZTO052007, GWHGAZTO052010, GWHGAZTO052013, GWHGAZTO074694, GWHGAZTO095836, GWHGAZTO098419, GWHGAZTO098436

SRC2-clade (11):
GWHGAZTO024578, GWHGAZTO049207, GWHGAZTO052000, GWHGAZTO052005, GWHGAZTO052007, GWHGAZTO052010, GWHGAZTO052013, GWHGAZTO074694, GWHGAZTO095836, GWHGAZTO098419, GWHGAZTO098436

MapMan bin: Multi-process regulation > calcium-dependent signalling > SnRK2-interacting calcium sensor activities
Identifier: 27.7.3
Parent bin: Multi-process regulation > calcium-dependent signalling
Child terms with annotated genes: Multi-process regulation > calcium-dependent signalling > SnRK2-interacting calcium sensor activities > SCS-clade calcium sensor (4); Multi-process regulation > calcium-dependent signalling > SnRK2-interacting calcium sensor activities > SRC1-clade calcium sensor (11); Multi-process regulation > calcium-dependent signalling > SnRK2-interacting calcium sensor activities > SRC2-clade calcium sensor (11)
